# Phytohormone action > signalling peptides > NCRP (non-cysteine-rich-peptide) category > TDL-peptide activity

Organism: Trochodendron aralioides
Source: MapMan bin assignment (PLAZA 5.0)

Phytohormone action > signalling peptides > NCRP (non-cysteine-rich-peptide) category > TDL-peptide activity > TDL-precursor polypeptide (5):
- TAR362G1115
- TAR374G0776
- TAR622G0580
- TAR629G0097
- TAR629G1950

Phytohormone action > signalling peptides > NCRP (non-cysteine-rich-peptide) category > TDL-peptide activity > TDL-peptide receptor (EMS1/MSP1) (2):
- TAR362G0036
- TAR633G0483

Identifier: 11.10.1.7
Parent bin: Phytohormone action > signalling peptides > NCRP (non-cysteine-rich-peptide) category
Child terms with annotated genes: Phytohormone action > signalling peptides > NCRP (non-cysteine-rich-peptide) category > TDL-peptide activity > TDL-precursor polypeptide (5); Phytohormone action > signalling peptides > NCRP (non-cysteine-rich-peptide) category > TDL-peptide activity > TDL-peptide receptor (EMS1/MSP1) (2)
